A KEGG organism pathway
Organism: Amylibacter sp. IMCC11727 (Prokaryotes > Bacteria > Alphaproteobacteria > Amylibacter)
Projected from a reference pathway through KEGG orthologs, so not all of it need apply to this organism.
Only part of this genome's gene assignments is listed here.

[Reaction sequence 1 (genes listed for only part of it)]
1) L-Glutamate => L-Glutamyl-tRNA(Glu). tRNA(Glu) + L-Glutamate + ATP <=> L-Glutamyl-tRNA(Glu) + Diphosphate + AMP (R05578, EC 6.1.1.17). Catalysed by glutamyl-tRNA synthetase: gltX (QBD29_10150), gltX (QBD29_13035).
2) L-Glutamyl-tRNA(Glu) => (S)-4-Amino-5-oxopentanoate. Reaction R04109.
3) (S)-4-Amino-5-oxopentanoate => 5-Aminolevulinate. Reaction R02272.
4) 5-Aminolevulinate => Porphobilinogen. 2 5-Aminolevulinate <=> Porphobilinogen + 2 H2O (R00036, EC 4.2.1.24). Catalysed by porphobilinogen synthase: hemB (QBD29_10085).
5) Porphobilinogen => Hydroxymethylbilane. 4 Porphobilinogen + H2O <=> Hydroxymethylbilane + 4 Ammonia (R00084, EC 2.5.1.61). Catalysed by hydroxymethylbilane synthase: hemC (QBD29_17085).
6) Hydroxymethylbilane => Uroporphyrinogen III. Hydroxymethylbilane <=> Uroporphyrinogen III + H2O (R03165, EC 4.2.1.75). Catalysed by uroporphyrinogen-III synthase: QBD29_00765.
7) Uroporphyrinogen III => Coproporphyrinogen III. Uroporphyrinogen III <=> Coproporphyrinogen III + 4 CO2 (R03197, EC 4.1.1.37). Catalysed by uroporphyrinogen decarboxylase: hemE (QBD29_17090).
8) Coproporphyrinogen III => Protoporphyrinogen IX. Coproporphyrinogen III + Oxygen <=> Protoporphyrinogen IX + 2 CO2 + 2 H2O (R03220, EC 1.3.3.3). Catalysed by coproporphyrinogen III oxidase: hemF (QBD29_17095).
9) Protoporphyrinogen IX => Protoporphyrin. Protoporphyrinogen IX + 3 Acceptor <=> Protoporphyrin + 3 Reduced acceptor (R12605, EC 1.3.99.-). Catalysed by protoporphyrinogen IX oxidase: hemJ (QBD29_01135).
10) Protoporphyrin => Heme. Protoporphyrin + Fe2+ <=> Heme + 2 H+ (R00310, EC 4.98.1.1). Catalysed by protoporphyrin/coproporphyrin ferrochelatase: hemH (QBD29_00965).

[Reaction sequence 2 (genes listed for only part of it)]
1) Cob(II)yrinate a,c diamide => Adenosyl cobyrinate a,c diamide. 2 ATP + 2 Cob(II)yrinate a,c diamide + [Reduced NADPH---hemoprotein reductase] <=> 2 Triphosphate + 2 Adenosyl cobyrinate a,c diamide + [Oxidized NADPH---hemoprotein reductase] (R12184, EC 2.5.1.17). Catalysed by cob(I)alamin adenosyltransferase: cobO (QBD29_02865).
2) Adenosyl cobyrinate a,c diamide => Adenosyl cobyrinate hexaamide. Reaction R05225.
3) Adenosyl cobyrinate hexaamide => Adenosyl cobinamide. ATP + Adenosyl cobyrinate hexaamide + (R)-1-Aminopropan-2-ol <=> ADP + Orthophosphate + Adenosyl cobinamide (R07302, EC 6.3.1.10). Catalysed by adenosylcobinamide-phosphate synthase: cbiB (QBD29_16170).
4) Adenosyl cobinamide => Adenosyl cobinamide phosphate. Adenosyl cobinamide + ATP <=> Adenosyl cobinamide phosphate + ADP (R05221, EC 2.7.1.156). Catalysed by adenosylcobinamide kinase / adenosylcobinamide-phosphate guanylyltransferase: cobU (QBD29_15960). Alternatively: Adenosyl cobinamide + GTP <=> Adenosyl cobinamide phosphate + GDP (R06558, EC 2.7.1.156). Catalysed by adenosylcobinamide kinase / adenosylcobinamide-phosphate guanylyltransferase: cobU.
  Alternative to steps 3-4: Adenosyl cobyrinate hexaamide => Adenosyl cobinamide phosphate. Adenosyl cobyrinate hexaamide + D-1-Aminopropan-2-ol O-phosphate + ATP <=> Adenosyl cobinamide phosphate + ADP + Orthophosphate (R06529, EC 6.3.1.10). Catalysed by adenosylcobinamide-phosphate synthase: cbiB.
5) Adenosyl cobinamide phosphate => Adenosine-GDP-cobinamide. Adenosyl cobinamide phosphate + GTP <=> Adenosine-GDP-cobinamide + Diphosphate (R05222, EC 2.7.7.62). Catalysed by adenosylcobinamide kinase / adenosylcobinamide-phosphate guanylyltransferase: cobU.
6) New starting compound: Dimethylbenzimidazole => N1-(5-Phospho-alpha-D-ribosyl)-5,6-dimethylbenzimidazole. Nicotinate D-ribonucleotide + Dimethylbenzimidazole <=> Nicotinate + N1-(5-Phospho-alpha-D-ribosyl)-5,6-dimethylbenzimidazole + H+ (R04148, EC 2.4.2.21). Catalysed by nicotinate-nucleotide--dimethylbenzimidazole phosphoribosyltransferase: cobT (QBD29_06405).
7) N1-(5-Phospho-alpha-D-ribosyl)-5,6-dimethylbenzimidazole => alpha-Ribazole. Reaction R04594.
8) Adenosine-GDP-cobinamide + alpha-Ribazole => Cobamide coenzyme. Cobamide coenzyme + GMP <=> Adenosine-GDP-cobinamide + alpha-Ribazole (R05223, EC 2.7.8.26). Catalysed by adenosylcobinamide-GDP ribazoletransferase: QBD29_06400.

[Reaction sequence 3 (genes listed for only part of it)]
1) L-Glutamyl-tRNA(Glu) => (S)-4-Amino-5-oxopentanoate. Reaction R04109.
2) (S)-4-Amino-5-oxopentanoate => 5-Aminolevulinate. Reaction R02272.
3) 5-Aminolevulinate => Porphobilinogen. Reaction R00036 (hemB), as in step 4 of reaction sequence 1.
4) Porphobilinogen => Hydroxymethylbilane. Reaction R00084 (hemC), as in step 5 of reaction sequence 1.
5) Hydroxymethylbilane => Uroporphyrinogen III. Reaction R03165 (QBD29_00765), as in step 6 of reaction sequence 1.
6) Uroporphyrinogen III => Precorrin 2. 2 S-Adenosyl-L-methionine + Uroporphyrinogen III <=> 2 S-Adenosyl-L-homocysteine + Precorrin 2 (R03194, EC 2.1.1.107). Catalysed by uroporphyrin-III C-methyltransferase / precorrin-2 dehydrogenase / sirohydrochlorin ferrochelatase: cysG (QBD29_11735); uroporphyrin-III C-methyltransferase: cobA (QBD29_12260).
7) Precorrin 2 => Sirohydrochlorin. Precorrin 2 + NAD+ <=> Sirohydrochlorin + NADH + H+ (R03947, EC 1.3.1.76). Catalysed by uroporphyrin-III C-methyltransferase / precorrin-2 dehydrogenase / sirohydrochlorin ferrochelatase: cysG.
8) Sirohydrochlorin => Siroheme. Siroheme + 2 H+ <=> Fe2+ + Sirohydrochlorin (R02864, EC 4.99.1.4). Catalysed by uroporphyrin-III C-methyltransferase / precorrin-2 dehydrogenase / sirohydrochlorin ferrochelatase: cysG.

[Reaction sequence 4 (genes listed for only part of it)]
1) Uroporphyrinogen III => Precorrin 2. Reaction R03194 (cysG, cobA), as in step 6 of reaction sequence 3.
2) Precorrin 2 => Precorrin 3A. S-Adenosyl-L-methionine + Precorrin 2 <=> S-Adenosyl-L-homocysteine + Precorrin 3A + H+ (R03948, EC 2.1.1.130). Catalysed by precorrin-2/cobalt-factor-2 C20-methyltransferase: cobI (QBD29_16110).
3) Precorrin 3A => Precorrin 3B. Reaction R05217.
4) Precorrin 3B => Precorrin 4. S-Adenosyl-L-methionine + Precorrin 3B <=> S-Adenosyl-L-homocysteine + Precorrin 4 (R05180, EC 2.1.1.131). Catalysed by cobalt-precorrin 5A hydrolase / cobalt-factor III methyltransferase / precorrin-3B C17-methyltransferase: cobJ (QBD29_16105).
5) Precorrin 4 => Precorrin 5. S-Adenosyl-L-methionine + Precorrin 4 <=> S-Adenosyl-L-homocysteine + Precorrin 5 (R05181, EC 2.1.1.133). Catalysed by precorrin-4/cobalt-precorrin-4 C11-methyltransferase: cobM (QBD29_16100).
6) Precorrin 5 => Precorrin 6X. Reaction R05219.
7) Precorrin 6X => Precorrin 6Y. Reaction R05150.
8) Precorrin 6Y => Precorrin 8X. 2 S-Adenosyl-L-methionine + Precorrin 6Y <=> 2 S-Adenosyl-L-homocysteine + Precorrin 8X + CO2 (R05149, EC 2.1.1.132). Catalysed by precorrin-6B C5,15-methyltransferase / cobalt-precorrin-6B C5,C15-methyltransferase: cbiE (QBD29_16115).
9) Precorrin 8X => Hydrogenobyrinate. Reaction R05177.
10) Hydrogenobyrinate => Hydrogenobyrinate a,c diamide. Reaction R05224.
11) Hydrogenobyrinate a,c diamide => Cob(II)yrinate a,c diamide. Hydrogenobyrinate a,c diamide + Cobalt ion + ATP + H2O <=> Cob(II)yrinate a,c diamide + Orthophosphate + ADP + H+ (R05227, EC 6.6.1.2). Catalysed by cobaltochelatase CobN: cobN (QBD29_15135); cobaltochelatase CobS: cobS (QBD29_13225); cobaltochelatase CobT: cobT (QBD29_13235).

[Further reactions]
  Cobalt-sirohydrochlorin => Cobalt-factor III. Cobalt-sirohydrochlorin + S-Adenosyl-L-methionine <=> Cobalt-factor III + S-Adenosyl-L-homocysteine (R05808, EC 2.1.1.151). Catalysed by precorrin-2/cobalt-factor-2 C20-methyltransferase: cobI.
  Cobalt-factor III => Cobalt-precorrin 4. S-Adenosyl-L-methionine + Cobalt-factor III + Reduced acceptor <=> S-Adenosyl-L-homocysteine + Cobalt-precorrin 4 + Acceptor (R11580, EC 2.1.1.272). Catalysed by cobalt-precorrin 5A hydrolase / cobalt-factor III methyltransferase / precorrin-3B C17-methyltransferase: cobJ.
  Cobalt-precorrin 4 => Cobalt-precorrin 5A. Cobalt-precorrin 4 + S-Adenosyl-L-methionine <=> Cobalt-precorrin 5A + S-Adenosyl-L-homocysteine (R05810, EC 2.1.1.271). Catalysed by precorrin-4/cobalt-precorrin-4 C11-methyltransferase: cobM.
  Cobalt-precorrin 5A => Cobalt-precorrin 5B. Cobalt-precorrin 5A + H2O <=> Cobalt-precorrin 5B + Acetaldehyde (R07772, EC 3.7.1.12). Catalysed by cobalt-precorrin 5A hydrolase / cobalt-factor III methyltransferase / precorrin-3B C17-methyltransferase: cobJ.
  Cobalt-dihydro-precorrin 6 => Cobalt-precorrin 7. Cobalt-dihydro-precorrin 6 + S-Adenosyl-L-methionine <=> Cobalt-precorrin 7 + S-Adenosyl-L-homocysteine + CO2 (R07774, EC 2.1.1.196). Catalysed by precorrin-6B C5,15-methyltransferase / cobalt-precorrin-6B C5,C15-methyltransferase: cbiE.
  Cobalt-precorrin 7 => Cobalt-precorrin 8. Cobalt-precorrin 7 + S-Adenosyl-L-methionine <=> Cobalt-precorrin 8 + S-Adenosyl-L-homocysteine (R07775, EC 2.1.1.289). Catalysed by precorrin-6B C5,15-methyltransferase / cobalt-precorrin-6B C5,C15-methyltransferase: cbiE.
  Coproporphyrin III => Fe-coproporphyrin III. Fe-coproporphyrin III + 2 H+ <=> Coproporphyrin III + Fe2+ (R11329, EC 4.99.1.9). Catalysed by protoporphyrin/coproporphyrin ferrochelatase: hemH.
  Glycine => 5-Aminolevulinate. Succinyl-CoA + Glycine <=> 5-Aminolevulinate + CoA + CO2 (R00830, EC 2.3.1.37). Catalysed by 5-aminolevulinate synthase: hemA (QBD29_11705).
  Cob(I)yrinate a,c diamide => Adenosyl cobyrinate a,c diamide. Cob(I)yrinate a,c diamide + ATP <=> Adenosyl cobyrinate a,c diamide + Triphosphate (R05220, EC 2.5.1.17). Catalysed by cob(I)alamin adenosyltransferase: cobO.
  Uroporphyrinogen I => Coproporphyrinogen I. Uroporphyrinogen I <=> Coproporphyrinogen I + 4 CO2 (R04972, EC 4.1.1.37). Catalysed by uroporphyrinogen decarboxylase: hemE.
  Fe2+ => Fe3+. Oxygen + 4 Fe2+ + 4 H+ <=> 4 Fe3+ + 2 H2O (R00078, EC 1.16.3.1). Catalysed by bacterioferritin: bfr (QBD29_02915).
  Heme => Heme O. Heme + H2O + trans,trans-Farnesyl diphosphate <=> Heme O + Diphosphate (R07411, EC 2.5.1.141). Catalysed by heme o synthase: cyoE (QBD29_06195).
  Cob(I)alamin => Cobamide coenzyme. ATP + Cob(I)alamin <=> Triphosphate + Cobamide coenzyme (R01492, EC 2.5.1.17). Catalysed by cob(I)alamin adenosyltransferase: cobO.
  Cobinamide => Adenosyl cobinamide. ATP + Cobinamide <=> Triphosphate + Adenosyl cobinamide (R07268, EC 2.5.1.17). Catalysed by cob(I)alamin adenosyltransferase: cobO.

The pathway described above: Porphyrin metabolism - Amylibacter sp. IMCC11727
KEGG pathway amyl00860
Class: Metabolism > Metabolism of cofactors and vitamins
